Organism: Zea mays Ki3
Source: MaizeGDB_E2P2_Ki3 E2P2 pathway table (computationally predicted pathway/genome database)

Reaction steps:
1. 2 H+ + (E)-4-coumaroyl-CoA + H2O + 3 malonyl-CoA => 4 coenzyme A + 3 CO2 + p-coumaroyltriacetate (EC 2.3.1)
   no enzyme is linked to this step in the database
2. H+ + (E)-4-coumaroyl-CoA + 2 malonyl-CoA => bis-noryangonin + 3 coenzyme A + 2 CO2 (EC 2.3.1)
   no enzyme is linked to this step in the database
3. 3 H+ + (E)-4-coumaroyl-CoA + 3 malonyl-CoA => trans-resveratrol + 4 coenzyme A + 4 CO2 (EC 2.3.1.95)
   enzyme: trihydroxystilbene synthase, encoded by Zm00029ab205010
4. p-coumaroyltriacetate => p-coumaroyltriacetic acid lactone + H2O (spontaneous)
   follows step 1

Genes (1): Zm00029ab205010

Pathway name: resveratrol biosynthesis

Identifier: PWY-84
Pathway class: Stilbene Biosynthesis; Stilbene Phytoalexin Biosynthesis
Linked pathways: (E)-4-coumaroyl-CoA -> phenylpropanoid biosynthesis
Evidence in the reference record: computational

Summary (from the reference record of this pathway):
General background: Resveratrol (3,5,4'-trihydroxystilbene) is the major polyphenol produced in a restricted number of plant genera with Vitis, Arachis and Pinus as the prime representatives where it is formed as a general response to biotic and abiotic stress. Resveratrol has been recognized as a stilbene-type phytoalexin [PMID 8421520] [PMID 9127691] and represents a parent compound of a family of molecules such as glucosides (e.g. piceid) [PMID 12697026], methylated derivatives (e.g. pterostilbene) and oligomers (α-viniferin, ε-viniferin) [PMID 10552833] with some of them expressing a higher fungicide toxicity than resveratrol itself. The enzyme, stilbene synthase (STS), catalyzing the formation of either resveratrol from p-coumaryl-CoA and/or pinosylvin (pinosylvin metabolism) from cinnamoyl-CoA belongs to the plant specific polyketide synthases and is closely related to the chalcone synthase(s) (CHS) [PMID 2033084] [PMID 8083886]. However, and although both enzymes use the same condensation mechanism up to the tetraketide intermediate the ring closure is different leading to resveratrol via a aldol-type cyclization and decarboxylation (STS) and to naringenin chalcone by means of a Claisen-type cyclization (CHS) [PMID 11432743]. While chalcone synthase is present in most higher plants stilbene synthase has a much more resticted distribution in the plant kingdom. It has been demonstrated that CHS and STS share a high similarity on the DNA and protein level [PMID 2450022] and that the enzyme(s) activity and specificity can be altered by just a few changes on the nucleotide level [PMID 2200709] [PMID 2033084] [PMID 1400374] [PMID 8083886]. Stilbenes have been shown to possess a number of attributes that makes them a desirable compound class for genetic engineering. The introduction of stilbene synthase to plant species devoid of this enzymes leads to the formation of resveratrol [PMID 2103451] and its 3-O-glucosid (piceid) [PMID 8421520], at the same time diminishing the content of the antinutritive sinapate esters in Brassica napus [PMID 16160820] (sinapate ester biosynthesis) or enhancing the tolerance against the grapevine mold Botrytis cinera [PMID 11432907]. The often observed glucosylation of resveratrol has been discussed as protective measure to prevent molecules from enzymic oxidation and therefore extending the half-life of these compounds in the cell [PMID 12697026]. The increase or introduction of resveratrol and its derivatives in plants is highly beneficial for the human diet since stilbenes have been demonstrated to have cardioprotective effects and anticancer properties [PMID 15517885] [PMID 9127691]. About the pathway: Resveratrol is synthesized from p-coumaroyl-CoA and 3 molecules of malonyl-CoA. The enzyme stilbene (or resveratrol) synthase is not very specific and can also accept other CoA esters, aliphatic as well as aromatic ones as primers for poylyketide synthesis including substrates not being present in plants [PMID 12620343] [PMID 11432743]. It is therefore considered as one of the major generators of carbon skeleton diversity in natural products. A common observation for this type of reactions is the occurrence of derailment products such as bis-noryangonin and p-coumaroyltriacetic acid lactone. The formation of bis-noryangonin has been detected in most stilbene synthase catalyzed reactions [PMID 12620343] [PMID 11432743] and has been described as an artificial bye-product of the chalcone/stilbene synthase reaction after the addition of 2 malonyl-CoA [PMID 1155951]. However, the enzyme responsible for the catalysis of bisnoryangonin, i.e. styrylpyrone synthase has been partially purified from Equisetum arvense and demonstrated to be different from chalcone oder stilbene synthase. The enzyme also accepts with lower efficiency caffeoyl-CoA which leads to the formation of hispidin (hispidin) representing another styrylpyrone detected in this more primitive gametophyte. The formation of p-coumaroyltriacetic acid lactone is catalyzed by a novel enzyme distinct from stilbene synthase [PMID 10469148]. The enzyme converts p-coumaryl-CoA and 3 molecules of malonyl-CoA to a novel pyrone, a linear tetraketide which has been elongated but not cyclized, i.e. p-coumaroyltriacetate. The final cyclization to p-coumaryltriacetic acid lactone occurs spontaneously.
